# Chromatin organisation > DNA methylation > ROS1-mediated DNA demethylation > ROS1-recruitment complex > transposon-derived factor HDP2

Organism: Zea mays
Source: MapMan bin assignment (MapMan store resource 537)

Genes assigned to this bin (1):
- LOC100191872 (uncharacterized LOC100191872)

Identifier: 12.5.3.2.5
Parent bin: Chromatin organisation > DNA methylation > ROS1-mediated DNA demethylation > ROS1-recruitment complex
